UMP biosynthesis via de novo pathway in Neobacillus thermocopriae

Class: Pyrimidine metabolism. Proteins placed by automatic annotation (unreviewed entries).

Sub-pathway: (S)-dihydroorotate from bicarbonate
Step 1 of 3: carbamoyl-phosphate synthase (glutamine-hydrolyzing) (EC 6.3.5.5); glutaminase (EC 3.5.1.2). Genes: carA (G4Z05_01820, A0A6B3TL62), carA (G4Z05_09110, A0A6B3TPY3)
  hydrogencarbonate + L-glutamine + 2 ATP + H2O = carbamoyl phosphate + L-glutamate + 2 ADP + phosphate + 2 H(+) [RHEA:18633]
  L-glutamine + H2O = L-glutamate + NH4(+) [RHEA:15889]
Step 1 of 3: carbamoyl-phosphate synthase (glutamine-hydrolyzing) (EC 6.3.5.5); carbamoyl-phosphate synthase (ammonia) (EC 6.3.4.16). Genes: carB (G4Z05_01825, A0A6B3TL20), carB (G4Z05_09105, A0A6B3TPY6)
  hydrogencarbonate + L-glutamine + 2 ATP + H2O = carbamoyl phosphate + L-glutamate + 2 ADP + phosphate + 2 H(+) [RHEA:18633]
  hydrogencarbonate + NH4(+) + 2 ATP = carbamoyl phosphate + 2 ADP + phosphate + 2 H(+) [RHEA:18029]
Step 2 of 3: aspartate carbamoyltransferase (EC 2.1.3.2). Genes: pyrB (G4Z05_01810, A0A6B3TN53)
  carbamoyl phosphate + L-aspartate = N-carbamoyl-L-aspartate + phosphate + H(+) [RHEA:20013]
Step 3 of 3: dihydroorotase (EC 3.5.2.3). Genes: pyrC (G4Z05_01815, A0A6B3TLY2)
  (S)-dihydroorotate + H2O = N-carbamoyl-L-aspartate + H(+) [RHEA:24296]

Sub-pathway: orotate from (S)-dihydroorotate (NAD(+) route)
Step 1 of 1: dihydroorotate dehydrogenase (NAD(+)) (EC 1.3.1.14). Genes: pyrD (G4Z05_01835, A0A6B3TMQ0)
  (S)-dihydroorotate + NAD(+) = orotate + NADH + H(+) [RHEA:13513]
  (S)-dihydroorotate + A = orotate + AH2 [RHEA:18073]

Sub-pathway: UMP from orotate
Step 1 of 2: orotate phosphoribosyltransferase (EC 2.4.2.10). Genes: pyrE (G4Z05_01845, A0A6B3TLR3)
  orotidine 5'-phosphate + diphosphate = orotate + 5-phospho-alpha-D-ribose 1-diphosphate [RHEA:10380]
Step 2 of 2: orotidine-5'-phosphate decarboxylase (EC 4.1.1.23). Genes: pyrF (G4Z05_01840, A0A6B3TPC9)
  orotidine 5'-phosphate + H(+) = UMP + CO2 [RHEA:11596]

Not placed at a step:
Other members. Genes: pyrK (G4Z05_01830, A0A6B3TL06)
